L-lysine degradation via saccharopine pathway in Mucilaginibacter arboris

Class: Amino-acid degradation. Proteins placed by automatic annotation (unreviewed entries).

Sub-pathway: glutaryl-CoA from L-lysine
Step 6 of 6: dihydrolipoyllysine-residue succinyltransferase (EC 2.3.1.61). Genes: odhB (GO621_09210, A0A7K1SWQ1)
  N(6)-[(R)-dihydrolipoyl]-L-lysyl-[protein] + succinyl-CoA = N(6)-[(R)-S(8)-succinyldihydrolipoyl]-L-lysyl-[protein] + CoA [RHEA:15213]
